Organism: Winogradskyella ouciana. Proteins placed by automatic annotation (unreviewed entries).

Sub-pathway: L-threonine from L-aspartate
Step 1 of 5: aspartate kinase (EC 2.7.2.4). Genes: F1003_08490 (A0A7K1GCD8), F1003_08815 (A0A7K1GEZ6)
  L-aspartate + ATP = 4-phospho-L-aspartate + ADP [RHEA:23776]
Step 1 of 5: aspartate kinase (EC 2.7.2.4); homoserine dehydrogenase (EC 1.1.1.3). Genes: thrA (F1003_09210, A0A7K1GCR9)
  L-aspartate + ATP = 4-phospho-L-aspartate + ADP [RHEA:23776]
  L-homoserine + NAD(+) = L-aspartate 4-semialdehyde + NADH + H(+) [RHEA:15757]
  L-homoserine + NADP(+) = L-aspartate 4-semialdehyde + NADPH + H(+) [RHEA:15761]
Step 2 of 5: aspartate-semialdehyde dehydrogenase (EC 1.2.1.11). Genes: asd (F1003_09285, A0A7K1GCT6)
  L-aspartate 4-semialdehyde + phosphate + NADP(+) = 4-phospho-L-aspartate + NADPH + H(+) [RHEA:24284]
Step 4 of 5: homoserine kinase (EC 2.7.1.39). Genes: thrB (F1003_09205, A0A7K1GDC4)
  L-homoserine + ATP = O-phospho-L-homoserine + ADP + H(+) [RHEA:13985]
Step 5 of 5: threonine synthase (EC 4.2.3.1). Genes: thrC (F1003_09200, A0A7K1GCR7)
  O-phospho-L-homoserine + H2O = L-threonine + phosphate [RHEA:10840]

Pathway: L-threonine biosynthesis (amino-acid biosynthesis) in Winogradskyella ouciana.
